Retinol metabolism in Bucorvus abyssinicus

Class: Cofactor metabolism. Proteins placed by automatic annotation (unreviewed entries).

Member: NADP-retinol dehydrogenase (EC 1.1.1.300). Genes: Rdh10 (BUCABY_R02645, A0A7K4Z5L6)
  all-trans-retinol + NADP(+) = all-trans-retinal + NADPH + H(+) [RHEA:25033]
